Organism: Pseudarthrobacter equi. Proteins placed by automatic annotation (unreviewed entries).

Sub-pathway: D-glyceraldehyde 3-phosphate and glycerone phosphate from D-glucose
Step 3 of 4: 6-phosphofructokinase (EC 2.7.1.11). Genes: pfkA (SAMN04489743_2484, A0A1H1ZJ47), pfkA (SAMN04489743_3176, A0A1H2ASV8)
  beta-D-fructose 6-phosphate + ATP = beta-D-fructose 1,6-bisphosphate + ADP + H(+) [RHEA:16109]
Step 4 of 4: fructose-bisphosphate aldolase (EC 4.1.2.13). Genes: SAMN04489743_0929 (A0A1H1VAP0)
  beta-D-fructose 1,6-bisphosphate = D-glyceraldehyde 3-phosphate + dihydroxyacetone phosphate [RHEA:14729]

Sub-pathway: D-glyceraldehyde 3-phosphate from glycerone phosphate
Step 1 of 1: triose-phosphate isomerase (EC 5.3.1.1). Genes: tpiA (SAMN04489743_2237, A0A1H1Z0M4)
  D-glyceraldehyde 3-phosphate = dihydroxyacetone phosphate [RHEA:18585]

Sub-pathway: pyruvate from D-glyceraldehyde 3-phosphate
Step 2 of 5: phosphoglycerate kinase (EC 2.7.2.3). Genes: pgk (SAMN04489743_2236, A0A1H1Z078)
  (2R)-3-phosphoglycerate + ATP = (2R)-3-phospho-glyceroyl phosphate + ADP [RHEA:14801]
Step 3 of 5: phosphoglycerate mutase (2,3-diphosphoglycerate-dependent) (EC 5.4.2.11); phosphoglycerate mutase (2,3-diphosphoglycerate-independent) (EC 5.4.2.12). Genes: gpmA (SAMN04489743_1144, A0A1H1VXD1)
  (2R)-2-phosphoglycerate = (2R)-3-phosphoglycerate [RHEA:15901]
Step 4 of 5: phosphopyruvate hydratase (EC 4.2.1.11). Genes: eno (SAMN04489743_1535, A0A1H1X6B9)
  (2R)-2-phosphoglycerate = phosphoenolpyruvate + H2O [RHEA:10164]
Step 5 of 5: pyruvate kinase (EC 2.7.1.40). Genes: SAMN04489743_2029 (A0A1H1YIP3)
  pyruvate + ATP = phosphoenolpyruvate + ADP + H(+) [RHEA:18157]

Pathway: glycolysis (carbohydrate degradation) in Pseudarthrobacter equi.
